choline biosynthesis I

Organism: Zea mays Ms71
Source: MaizeGDB_E2P2_Ms71 E2P2 pathway table (computationally predicted pathway/genome database)

Reaction steps:
1. H+ + L-serine => ethanolamine + CO2 (EC 4.1.1; RXN-5641)
   no enzyme is linked to this step in the database
2. ethanolamine + ATP => H+ + O-phosphoethanolamine + ADP (EC 2.7.1.82; ETHANOLAMINE-KINASE-RXN)
   enzyme: ethanolamine kinase, encoded by Zm00035ab028120, Zm00035ab102360, Zm00035ab159910, Zm00035ab305210, Zm00035ab326710, Zm00035ab350710
3. S-adenosyl-L-methionine + O-phosphoethanolamine => H+ + S-adenosyl-L-homocysteine + N-methylethanolamine phosphate (EC 2.1.1.103; 2.1.1.103-RXN)
   enzyme: phosphoethanolamine N-methyltransferase, encoded by Zm00035ab047300, Zm00035ab111990, Zm00035ab152570, Zm00035ab153730, Zm00035ab160970, Zm00035ab229040, Zm00035ab230860, Zm00035ab305940, Zm00035ab354400, Zm00035ab359380, Zm00035ab362530, Zm00035ab374480, Zm00035ab381360
4. S-adenosyl-L-methionine + N-methylethanolamine phosphate => H+ + N-dimethylethanolamine phosphate + S-adenosyl-L-homocysteine (EC 2.1.1.103; RXN-5642)
   no enzyme is linked to this step in the database
5. S-adenosyl-L-methionine + N-dimethylethanolamine phosphate => H+ + phosphocholine + S-adenosyl-L-homocysteine (EC 2.1.1.103; RXN-5643)
   no enzyme is linked to this step in the database
6. phosphocholine + H2O => choline + phosphate (EC 3.1.3.75; RXN-5647; location: periplasm (sensu Gram-negative Bacteria))
   enzyme: phosphoethanolamine/phosphocholine phosphatase, encoded by Zm00035ab248240

Genes (20): Zm00035ab028120, Zm00035ab102360, Zm00035ab159910, Zm00035ab305210, Zm00035ab326710, Zm00035ab350710, Zm00035ab047300, Zm00035ab111990, Zm00035ab152570, Zm00035ab153730, Zm00035ab160970, Zm00035ab229040, Zm00035ab230860, Zm00035ab305940, Zm00035ab354400, Zm00035ab359380, Zm00035ab362530, Zm00035ab374480, Zm00035ab381360, Zm00035ab248240

Identifier: PWY-3385
Pathway class: Choline Biosynthesis
Linked pathways: phosphocholine -> choline biosynthesis III; choline -> glycine betaine biosynthesis III (plants)
Evidence in the reference record: computational
References: PMID 7748903

Summary (from the reference record of this pathway):
General information: Choline is a fundamental metabolite in plants because of its contribution to the synthesis of the membrane phospholipid phosphatidylcholine, which accounts for 40 to 60% of lipids in non-plastid plant membranes [PMID 12215503]. Choline is also a precursor for the formation of glycine betaine (glycine betaine biosynthesis III (plants)) in certain plants such as spinach, where this osmoprotectant is accumulated and confers also tolerance to salinity, drought, and other environmental stresses. In addition choline has been recognized as an essential nutrient for humans [PMID 11481443]. The choline biosynthetic pathway enables plants to decouple choline synthesis from lipid metabolism (Kennedy pathway - diacylglycerol and triacylglycerol biosynthesis) and provides them with the metabolic flexibility to adapt to environmental conditions where large and variable amounts of choline are beneficial for survival [PMID 11461929]. Pathway information: The first step in choline biosynthesis is the direct decarboxylation of serine to ethanolamine [PMID 11461929], which is catalyzed by a serine decarboxylase unique to plants [PMID 14634155]. Ethanolamine is widely recognized as the entrance compound to choline biosynthesis. The synthesis of choline from ethanolamine may take place at three parallel pathways, where three consecutive N-methylation steps are carried out either on free bases, phospho-bases, or phosphatidyl-bases [PMID 11481443]. Although choline biosynthesis accommodates different pathways in plants, most of them share the enzymatic step forming phosphoethanolamine. The N-methylation, catalyzed by the phosphoethanolamine N-methyltransferase (PEAMT), is considered to be the committing step exerting a major control over flux throughout the pathway. It has been demonstrated that the PEAMT of spinach catalyzes all three N-methylations necessary to yield phosphocholine. The confirmed intermediates of this pathway have been determined as monomethyl- and dimethylphosphoethanolamine [PMID 10799484]. However, Weretilnyk and coworkers [PMID 12228655] argued that the N-methylation of those three steps may be exercised by two different enzymes as they found a different behavior of the enzyme(s) in response to different light settings. The pathway displayed (methylation pathway) represents the main biosynthetic route as found in the chenopods family. The N-methylation may also occur species-specific on the free-base level or the phosphatidyl-base level as shown for soybean, castor bean and barley. Consequently, it has been assumed that the reactions embedded in the nucleotide and methylation pathways may be two characteristics of one overall phosphoaminoalcohol pathway for the formation of phosphatidylcholine in plants. The further metabolic fate of phosphocholine is also species-specific. Phosphocholine can either be directly dephosphorylated to release choline as observed in spinach [PMID 12232019] or incorporated into phosphatidylcholine with the subsequent release of choline, as in tobacco [PMID 10806254]. It has also been suggested that the hydrolization of sinapine yielding sinapic acid and cholin (sinapate ester biosynthesis) may contribute to the content of free choline in plants. The biosynthesis of choline appears to be regulated by a feedback response of phosphocholine inhibiting its own synthesis by decreasing N-methyltransferase (PEAMT) activities involved in the pathway [PMID 10799484]. Pre-growth of carrot and soybean suspension cells as well as Lemna paucicostata in choline enriched culture medium caused a significant decrease of methylated derivatives of phosphoethanolamine. In contrast, the activity of PEAMT was considerably increased when plants were exposed to salt stress [PMID 10799484] [PMID 12232019], which is consistent with the high demand for choline as osmoprotectant precursor in such plants.
